Organism: Ensifer oleiphilus. Proteins placed by automatic annotation (unreviewed entries).

Member: phosphatidylglycerol--prolipoprotein diacylglyceryl transferase (EC 2.5.1.145). Genes: lgt (HT585_11230, A0A7Y6Q5Q1)
  L-cysteinyl-[prolipoprotein] + a 1,2-diacyl-sn-glycero-3-phospho-(1'-sn-glycerol) = an S-1,2-diacyl-sn-glyceryl-L-cysteinyl-[prolipoprotein] + sn-glycerol 1-phosphate + H(+) [RHEA:56712]

Pathway: lipoprotein biosynthesis (diacylglyceryl transfer) (protein modification) in Ensifer oleiphilus.
